Organism: Quercus lobata
Source: MapMan bin assignment (PLAZA 5.0)

Genes assigned to this bin (1):
- LOC115995141 (zinc finger CCCH domain-containing protein 44)

MapMan bin: Chromatin organisation > DNA methylation > RNA-directed DNA methylation (RdDM) pathway > non-canonical RdDM pathway > protein factor (NERD)
Identifier: 12.5.1.15.1
Parent bin: Chromatin organisation > DNA methylation > RNA-directed DNA methylation (RdDM) pathway > non-canonical RdDM pathway
